FMN biosynthesis in Edaphosphingomonas fennica

Class: Cofactor biosynthesis. Proteins placed by automatic annotation (unreviewed entries).

Sub-pathway: FMN from riboflavin (ATP route)
Step 1 of 1: riboflavin kinase (EC 2.7.1.26); FAD synthase (EC 2.7.7.2). Genes: CV103_14175 (A0A2T4HT70)
  riboflavin + ATP = FMN + ADP + H(+) [RHEA:14357]
  FMN + ATP + H(+) = FAD + diphosphate [RHEA:17237]
